Peptidoglycan biosynthesis in Heliomicrobium modesticaldum Ice1

Class: Cell wall biogenesis. Proteins placed by automatic annotation (unreviewed entries).

Member: glutamate racemase (EC 5.1.1.3). Genes: murI (HM1_0460, B0TFH8)
  L-glutamate = D-glutamate [RHEA:12813]
Member: UDP-N-acetylmuramoyl-L-alanine--D-glutamate ligase (EC 6.3.2.9). Genes: murD (HM1_2057, B0TGB8)
  UDP-N-acetyl-alpha-D-muramoyl-L-alanine + D-glutamate + ATP = UDP-N-acetyl-alpha-D-muramoyl-L-alanyl-D-glutamate + ADP + phosphate + H(+) [RHEA:16429]
Member: UDP-N-acetylglucosamine 1-carboxyvinyltransferase (EC 2.5.1.7). Genes: murA (HM1_0987, B0TA44), murA (HM1_2062, B0TGC3), murA (HM1_1109, B0THM7)
  phosphoenolpyruvate + UDP-N-acetyl-alpha-D-glucosamine = UDP-N-acetyl-3-O-(1-carboxyvinyl)-alpha-D-glucosamine + phosphate [RHEA:18681]
Member: UDP-N-acetylmuramate--L-alanine ligase (EC 6.3.2.8). Genes: murC (HM1_2060, B0TGC1)
  UDP-N-acetyl-alpha-D-muramate + L-alanine + ATP = UDP-N-acetyl-alpha-D-muramoyl-L-alanine + ADP + phosphate + H(+) [RHEA:23372]
Member: UDP-N-acetylmuramoyl-L-alanyl-D-glutamate--2,6-diaminopimelate ligase (EC 6.3.2.13). Genes: murE (HM1_2054, B0TGB5)
  UDP-N-acetyl-alpha-D-muramoyl-L-alanyl-D-glutamate + meso-2,6-diaminopimelate + ATP = UDP-N-acetyl-alpha-D-muramoyl-L-alanyl-gamma-D-glutamyl-meso-2,6-diaminopimelate + ADP + phosphate + H(+) [RHEA:23676]
Member: peptidoglycan glycosyltransferase (EC 2.4.99.28). Genes: rodA (HM1_2723, B0TBX9), HM1_1810 (B0TF58), mrcA (HM1_1892, B0TFD3)
  [GlcNAc-(1->4)-Mur2Ac(oyl-L-Ala-gamma-D-Glu-L-Lys-D-Ala-D-Ala)](n)-di-trans,octa-cis-undecaprenyl diphosphate + beta-D-GlcNAc-(1->4)-Mur2Ac(oyl-L-Ala-gamma-D-Glu-L-Lys-D-Ala-D-Ala)-di-trans,octa-cis-undecaprenyl diphosphate = [GlcNAc-(1->4)-Mur2Ac(oyl-L-Ala-gamma-D-Glu-L-Lys-D-Ala-D-Ala)](n+1)-di-trans,octa-cis-undecaprenyl diphosphate + di-trans,octa-cis-undecaprenyl diphosphate + H(+) [RHEA:23708]
Member: UDP-N-acetylmuramoyl-tripeptide--D-alanyl-D-alanine ligase (EC 6.3.2.10). Genes: murF (HM1_2055, B0TGB6)
  D-alanyl-D-alanine + UDP-N-acetyl-alpha-D-muramoyl-L-alanyl-gamma-D-glutamyl-meso-2,6-diaminopimelate + ATP = UDP-N-acetyl-alpha-D-muramoyl-L-alanyl-gamma-D-glutamyl-meso-2,6-diaminopimeloyl-D-alanyl-D-alanine + ADP + phosphate + H(+) [RHEA:28374]
Member: undecaprenyldiphospho-muramoylpentapeptide beta-N-acetylglucosaminyltransferase (EC 2.4.1.227). Genes: murG (HM1_2059, B0TGC0)
  di-trans,octa-cis-undecaprenyl diphospho-N-acetyl-alpha-D-muramoyl-L-alanyl-D-glutamyl-meso-2,6-diaminopimeloyl-D-alanyl-D-alanine + UDP-N-acetyl-alpha-D-glucosamine = di-trans,octa-cis-undecaprenyl diphospho-[N-acetyl-alpha-D-glucosaminyl-(1->4)]-N-acetyl-alpha-D-muramoyl-L-alanyl-D-glutamyl-meso-2,6-diaminopimeloyl-D-alanyl-D-alanine + UDP + H(+) [RHEA:31227]
Member: lipid II isoglutaminyl synthase (glutamine-hydrolyzing) (EC 6.3.5.13); glutaminase (EC 3.5.1.2). Genes: gatD (HM1_0711, B0TBK6)
  beta-D-GlcNAc-(1->4)-Mur2Ac(oyl-L-Ala-gamma-D-Glu-L-Lys-D-Ala-D-Ala)-di-trans,octa-cis-undecaprenyl diphosphate + L-glutamine + ATP + H2O = beta-D-GlcNAc-(1->4)-Mur2Ac(oyl-L-Ala-D-isoglutaminyl-L-Lys-D-Ala-D-Ala)-di-trans,octa-cis-undecaprenyl diphosphate + L-glutamate + ADP + phosphate + H(+) [RHEA:57928]
  L-glutamine + H2O = L-glutamate + NH4(+) [RHEA:15889]
Member: lipid II isoglutaminyl synthase (glutamine-hydrolyzing) (EC 6.3.5.13). Genes: murT (HM1_0709, B0TBK7)
  beta-D-GlcNAc-(1->4)-Mur2Ac(oyl-L-Ala-gamma-D-Glu-L-Lys-D-Ala-D-Ala)-di-trans,octa-cis-undecaprenyl diphosphate + L-glutamine + ATP + H2O = beta-D-GlcNAc-(1->4)-Mur2Ac(oyl-L-Ala-D-isoglutaminyl-L-Lys-D-Ala-D-Ala)-di-trans,octa-cis-undecaprenyl diphosphate + L-glutamate + ADP + phosphate + H(+) [RHEA:57928]
  beta-D-GlcNAc-(1->4)-Mur2Ac(oyl-L-Ala-gamma-D-Glu-L-Lys-D-Ala-D-Ala)-di-trans,octa-cis-undecaprenyl diphosphate + ATP = beta-D-GlcNAc-(1->4)-Mur2Ac(oyl-L-Ala-gamma-D-O-P-Glu-L-Lys-D-Ala-D-Ala)-di-trans,octa-cis-undecaprenyl diphosphate + ADP [RHEA:59488]
  beta-D-GlcNAc-(1->4)-Mur2Ac(oyl-L-Ala-gamma-D-O-P-Glu-L-Lys-D-Ala-D-Ala)-di-trans,octa-cis-undecaprenyl diphosphate + NH4(+) = beta-D-GlcNAc-(1->4)-Mur2Ac(oyl-L-Ala-D-isoglutaminyl-L-Lys-D-Ala-D-Ala)-di-trans,octa-cis-undecaprenyl diphosphate + phosphate + H(+) [RHEA:57932]
Other members. Genes: mviN (HM1_2430, B0TAD0), HM1_2491 (B0TAJ0), mviN (HM1_1591, B0TDC0), dacA (HM1_0318, B0TEL8)
